Organism: Oryza sativa ssp. indica
Source: MapMan bin assignment (PLAZA 5.0)

Genes assigned to this bin (2):
- OsR498G1019058300.01
- OsR498G0305121100.01

MapMan bin: Protein translocation > mitochondrion > inner mitochondrion membrane presequence-dependent insertion system > membrane insertase (Oxa1)
Identifier: 23.2.5.1
Parent bin: Protein translocation > mitochondrion > inner mitochondrion membrane presequence-dependent insertion system
